One subsystem of EMBL GEMs Clostridium carboxidivorans P7, a genome-scale metabolic model of Clostridium carboxidivorans P7: 5 reactions and 5 genes.
The model file names no subsystems; reactions are grouped by the subsystem or pathway that their identifiers have in BiGG, VMH, KEGG or MetaCyc, so a group may be only a fragment of its pathway.

1. DCMP deaminase, EC 3.5.4.12
   DCMP + H+ + H2O <-> DUMP + Ammonium  (cytosol)
   Genes: WP_007061640.1

2. DCTP deaminase, EC 3.5.4.13
   CTP + H+ + H2O -> Ammonium + UTP  (cytosol)
   Genes: WP_007059334.1

3. Pyrimidine-nucleoside phosphorylase (cytosine), EC 2.4.2.2
   Cytosine + Alpha-D-Ribose 1-phosphate -> Cytidine + Phosphate  (cytosol)
   Genes: WP_007063137.1

4. ITP:cytidine 5'-phosphotransferase, EC 2.7.1.48
   Cytidine + ITP -> CMP + H+ + IDP  (cytosol)
   Genes: WP_007063578.1

5. Uridine kinase (ITP:Uridine), EC 2.7.1.48
   ITP + Uridine -> H+ + IDP + UMP  (cytosol)
   Genes: WP_007063578.1 or WP_007064568.1

Genes: WP_007061640.1, WP_007059334.1, WP_007063578.1, WP_007063137.1, WP_007064568.1

Subsystem: Pyrimidine metabolism